# Pentose and glucuronate interconversions - Acetoanaerobium sticklandii
KEGG pathway cst00040
Organism: Acetoanaerobium sticklandii (Prokaryotes > Bacteria > Clostridia > Acetoanaerobium)
The steps and any description are KEGG's general ones. This genome's genes are matched to them by orthology.
Class: Metabolism > Carbohydrate metabolism

Reactions
  Xylitol <=> D-Xylulose. Xylitol + NAD+ <=> D-Xylulose + NADH + H+ (R01896, EC 1.1.1.14). Catalysed by L-iditol 2-dehydrogenase: ydjJ (CLOST_0774).
  D-Xylulose <=> D-Xylulose 5-phosphate. ATP + D-Xylulose <=> ADP + D-Xylulose 5-phosphate (R01639, EC 2.7.1.17). Catalysed by xylulokinase: xylB (CLOST_0775).
  D-Glucose 1-phosphate => UDP-glucose. UTP + D-Glucose 1-phosphate <=> Diphosphate + UDP-glucose (R00289, EC 2.7.7.9). Catalysed by UTP--glucose-1-phosphate uridylyltransferase: galU (CLOST_0460).
  D-Ribulose 5-phosphate <=> D-Xylulose 5-phosphate (R01529, EC 5.1.3.1). Catalysed by ribulose-phosphate 3-epimerase: rpe (CLOST_1847).
  D-Ribulose 1-phosphate <=> Glycerone phosphate + Glycolaldehyde (R12696, EC 4.1.2.17). Catalysed by L-fuculose-phosphate aldolase: fucA (CLOST_0388), CLOST_0673.

Compounds on the reference map, across all species
Pyruvate; 2-Oxoglutarate; UDP-glucose; D-Glucose 1-phosphate; Glycerone phosphate; Glycerol; UDP-glucuronate; D-Xylose; D-Glucuronate; D-Ribulose 5-phosphate; 2-Dehydro-3-deoxy-D-gluconate; D-Arabinose; D-Xylulose 5-phosphate; L-Arabinose; Glycolaldehyde; D-Ribulose; D-Xylulose; L-Xylulose; D-Galacturonate; Xylitol; 2,5-Dioxopentanoate; Pectate; Ribitol; D-Lyxose; D-Xylonate; L-Ribulose; D-Mannonate; L-Arabitol; D-Tagaturonate; 3-Dehydro-L-gulonate; Pectin; CDP-ribitol; L-Gulonate; D-Altronate; D-Fructuronate; D-Ribitol 5-phosphate; L-Ribulose 5-phosphate; L-Lyxose; D-Arabitol; D-Xylonolactone; Digalacturonate; L-Glyceraldehyde; D-Xylono-1,4-lactone; beta-D-Glucuronoside; L-Xylulose 5-phosphate; 2-Dehydro-3-deoxy-D-xylonate; 5-Dehydro-4-deoxy-D-glucuronate; (4S)-4,6-Dihydroxy-2,5-dioxohexanoate; (4R,5S)-4,5,6-Trihydroxy-2,3-dioxohexanoate; D-Glucuronate 1-phosphate; L-Xylonate; L-Lyxonate; 4-(4-Deoxy-alpha-D-gluc-4-enuronosyl)-D-galacturonate; L-Xylulose 1-phosphate; 3-Dehydro-L-gulonate 6-phosphate; L-Galactonate; 2-Dehydro-3-deoxy-L-galactonate; D-Ribulose 1-phosphate; 4-Deoxy-L-threo-hex-4-enopyranuronate

Related pathways
  Glycolysis / Gluconeogenesis; Citrate cycle (TCA cycle); Pentose phosphate pathway; Galactose metabolism; Starch and sucrose metabolism; Amino sugar and nucleotide sugar metabolism; Glycerolipid metabolism; Inositol phosphate metabolism; Riboflavin metabolism
